A KEGG organism pathway
Organism: Labeo rohita (rohu) (Eukaryotes > Animals > Fishes > Cypriniformes)
Derived from the reference map by orthology, which does not show that the pathway is active here.

Genes
ube2r2 (127152281): ubiquitin-conjugating enzyme E2 R [K02207; EC 2.3.2.23]
cdc34a (127153995): ubiquitin-conjugating enzyme E2 R [K02207; EC 2.3.2.23]
cdc34b (127181616): ubiquitin-conjugating enzyme E2 R [K02207; EC 2.3.2.23]
127156723: ubiquitin-large subunit ribosomal protein L40e [K02927]
uba52 (127181081): ubiquitin-large subunit ribosomal protein L40e [K02927]
rps27a (127166387): ubiquitin-40S ribosomal protein S27a [K02977]
127174776: ubiquitin-40S ribosomal protein S27a [K02977]
skp1 (127152463): S-phase kinase-associated protein 1 [K03094]
traf6 (127168474): TNF receptor-associated factor 6 [K03175; EC 2.3.2.27]
uba1 (127154460): ubiquitin-like modifier-activating enzyme 1 [K03178; EC 6.2.1.45]
uba7 (127166791): ubiquitin-like modifier-activating enzyme 1 [K03178; EC 6.2.1.45]
cul1b (127155627): cullin-1b [K03347]
cul1a (127182512): cullin-1a [K03347]
anapc1 (127175267): anaphase-promoting complex subunit 1 isoform X1 [K03348]
anapc2 (127166127): anaphase-promoting complex subunit 2 [K03349]
cdc27 (127163133): cell division cycle protein 27 homolog isoform X1 [K03350]
anapc4 (127182464): anaphase-promoting complex subunit 4 isoform X1 [K03351]
anapc5 (127169148): anaphase-promoting complex subunit 5 [K03352]
cdc16 (127170713): cell division cycle protein 16 homolog [K03353]
anapc7 (127170331): anaphase-promoting complex subunit 7 [K03354]
cdc23 (127152102): cell division cycle protein 23 homolog [K03355]
anapc10 (127154592): anaphase-promoting complex subunit 10 [K03357]
anapc11 (127166549): anaphase-promoting complex subunit 11 isoform X1 [K03358]
cdc26 (127164999): anaphase-promoting complex subunit CDC26 [K03359]
fbxw11b (127172473): F-box and WD repeat domain-containing 11-B isoform X1 [K03362]
fbxw11a (127175976): F-box and WD repeat domain-containing 11-A isoform X1 [K03362]
cdc20 (127172795): cell division cycle protein 20 homolog [K03363]
fzr1a (127170259): LOW QUALITY PROTEIN: fizzy/cell division cycle 20 related 1a [K03364]
fzr1b (127180942): fizzy-related protein homolog [K03364]
127183292: fizzy-related protein homolog [K03364]
rbx1 (127163576): E3 ubiquitin-protein ligase RBX1 [K03868; EC 2.3.2.32]
cul3b (127176870): cullin 3 [K03869]
cul3a (127180822): cullin 3 [K03869]
cul2 (127155392): cullin 2 [K03870]
vhll (127164408): von Hippel-Lindau disease tumor supressor [K03871]
vhl (127167185): von Hippel-Lindau disease tumor supressor [K03871]
eloca (127155433): elongin-C [K03872]
elocb (127182497): elongin-C [K03872]
elob (127156075): elongin-B [K03873]
127174498: elongin-B [K03873]
skp2 (127152634): LOW QUALITY PROTEIN: S-phase kinase-associated protein 2 [K03875]
map3k1 (127171924): LOW QUALITY PROTEIN: mitogen-activated protein kinase kinase kinase 1 [K04416; EC 2.7.11.25]
siah1 (127180608): E3 ubiquitin-protein ligase Siah1 isoform X1 [K04506; EC 2.3.2.27]
ube2l3b (127165546): ubiquitin-conjugating enzyme E2 L3 [K04552; EC 2.3.2.23]
ube2l3a (127171493): ubiquitin-conjugating enzyme E2 L3 [K04552; EC 2.3.2.23]
ube2j2 (127155149): ubiquitin-conjugating enzyme E2 J2 [K04554; EC 2.3.2.23]
127173211: ubiquitin-conjugating enzyme E2 J2 [K04554; EC 2.3.2.23]
ube2g2 (127166946): ubiquitin-conjugating enzyme E2 G2 [K04555; EC 2.3.2.23]
prkn (127175445): LOW QUALITY PROTEIN: E3 ubiquitin-protein ligase parkin [K04556; EC 2.3.2.31]
ube2kb (127163538): ubiquitin-conjugating enzyme (huntingtin interacting protein 2) [K04649; EC 2.3.2.23]
ube2ka (127176571): ubiquitin-conjugating enzyme (huntingtin interacting protein 2) [K04649; EC 2.3.2.23]
smurf2 (127162802): E3 ubiquitin-protein ligase SMURF2 [K04678; EC 2.3.2.26]
smurf1 (127162912): E3 ubiquitin-protein ligase SMURF1 isoform X1 [K04678; EC 2.3.2.26]
socs1a (127155658): suppressor of cytokine signaling 1 [K04694]
socs1b (127172304): suppressor of cytokine signaling 1 [K04694]
socs3a (127163275): suppressor of cytokine signaling 3 [K04696]
socs3b (127174355): suppressor of cytokine signaling 3 [K04696]
pias1a (127168444): E3 SUMO-protein ligase PIAS1 isoform X1 [K04706; EC 2.3.2.-]
pias1b (127180970): E3 SUMO-protein ligase PIAS1 isoform X1 [K04706; EC 2.3.2.-]
cbl (127177006): E3 ubiquitin-protein ligase CBL isoform X1 [K04707; EC 2.3.2.27]
127176082: E3 ubiquitin-protein ligase XIAP-like isoform X1 [K04725; EC 2.3.2.27]
wwp2 (127156650): NEDD4-like E3 ubiquitin-protein ligase WWP2 [K05630; EC 2.3.2.26]
itchb (127154652): itchy E3 ubiquitin protein ligase b [K05632; EC 2.3.2.26]
itcha (127166767): itchy E3 ubiquitin protein ligase a [K05632; EC 2.3.2.26]
127156081: NEDD4-like E3 ubiquitin-protein ligase WWP1 [K05633; EC 2.3.2.26]
mdm2 (127164122): E3 ubiquitin-protein ligase Mdm2 isoform X1 [K06643; EC 2.3.2.27]
ube2c (127167025): ubiquitin-conjugating enzyme E2 C [K06688; EC 2.3.2.23]
ube2d4 (127169670): ubiquitin-conjugating enzyme E2 D [K06689; EC 2.3.2.23]
ube2d1b (127174199): ubiquitin-conjugating enzyme E2 D [K06689; EC 2.3.2.23]
ube2d3 (127175328): ubiquitin-conjugating enzyme E2 D [K06689; EC 2.3.2.23]
ube2d2 (127175911): ubiquitin-conjugating enzyme E2 D [K06689; EC 2.3.2.23]
ube2d1a (127180227): ubiquitin-conjugating enzyme E2 D [K06689; EC 2.3.2.23]
rhobtb4 (127165418): Rho-related BTB domain-containing protein 1/2 [K07868]
rhobtb2a (127169610): Rho-related BTB domain-containing protein 1/2 [K07868]
rhobtb2b (127172552): Rho-related BTB domain-containing protein 1/2 [K07868]
rhobtb1 (127174189): Rho-related BTB domain-containing protein 1/2 [K07868]
mid1 (127171260): midline 1 [K08285; EC 2.3.2.27]
ubb (127165357): ubiquitin B/C [K08770]
ubc (127172204): ubiquitin B/C [K08770]
stub1 (127156064): E3 ubiquitin-protein ligase CHIP [K09561; EC 2.3.2.27]
fbxo2 (127173521): F-box protein 2 [K10099]
ddb2 (127180602): DNA damage-binding protein 2 [K10140]
cop1 (127153149): E3 ubiquitin-protein ligase RFWD2 [K10143; EC 2.3.2.27]
rchy1 (127164744): RING finger and CHY zinc finger domain-containing protein 1 [K10144; EC 2.3.2.27]
fbxw7 (127163842): F-box/WD repeat-containing protein 7 isoform X1 [K10260]
fbxo4 (127170289): F-box protein 4 [K10291]
klhl13 (127165253): kelch-like protein 9/13 [K10447]
si:rp71-68n21.9 (127170900): kelch-like protein 9/13 [K10447]
keap1b (127166819): kelch-like protein 19 [K10456]
keap1a (127178182): kelch-like protein 19 [K10456]
ercc8 (127169800): DNA excision repair protein ERCC-8 [K10570]
det1 (127156247): de-etiolated-1 [K10571]
127166462: ubiquitin-conjugating enzyme E2 A [K10573; EC 2.3.2.23]
ube2al (127171190): ubiquitin-conjugating enzyme E2 A [K10573; EC 2.3.2.23]
ube2a (127176124): ubiquitin-conjugating enzyme E2 A [K10573; EC 2.3.2.23]
ube2b (127152464): ubiquitin-conjugating enzyme E2 B [K10574; EC 2.3.2.23]
ube2g1b (127152655): ubiquitin-conjugating enzyme E2 G1 [K10575; EC 2.3.2.23]
ube2g1a (127165117): ubiquitin-conjugating enzyme E2 G1 [K10575; EC 2.3.2.23]
ube2h (127163912): ubiquitin-conjugating enzyme E2 H [K10576; EC 2.3.2.23]
ube2ib (127155912): ubiquitin-conjugating enzyme E2 I [K10577]
ube2ia (127162814): ubiquitin-conjugating enzyme E2 I [K10577]
127170811: ubiquitin-conjugating enzyme E2 I [K10577]
ube2j1 (127161769): ubiquitin-conjugating enzyme E2 J1 [K10578; EC 2.3.2.23]
ube2m (127161514): ubiquitin-conjugating enzyme E2 M [K10579; EC 2.3.2.34]
ube2nb (127164583): ubiquitin-conjugating enzyme E2 N [K10580; EC 2.3.2.23]
ube2na (127180978): ubiquitin-conjugating enzyme E2 N [K10580; EC 2.3.2.23]
ube2o (127167241): ubiquitin-conjugating enzyme E2 O [K10581; EC 2.3.2.24]
ube2q2 (127156705): ubiquitin-conjugating enzyme E2 Q [K10582; EC 2.3.2.23]
ube2q1 (127180741): ubiquitin-conjugating enzyme E2 Q [K10582; EC 2.3.2.23]
ube2ql1 (127181336): ubiquitin-conjugating enzyme E2 Q [K10582; EC 2.3.2.23]
ube2s (127178998): ubiquitin-conjugating enzyme E2 S [K10583; EC 2.3.2.23]
ube2z (127163239): ubiquitin-conjugating enzyme E2 Z [K10585; EC 2.3.2.23]
birc6 (127180251): baculoviral IAP repeat-containing protein 6 isoform X1 [K10586; EC 2.3.2.23]
ube3a (127166836): ubiquitin-protein ligase E3 A [K10587; EC 2.3.2.26]
ube3b (127165688): ubiquitin-protein ligase E3 B [K10588; EC 2.3.2.26]
ube3c (127168412): ubiquitin-protein ligase E3 C [K10589; EC 2.3.2.26]
trip12 (127180469): E3 ubiquitin-protein ligase TRIP12 [K10590; EC 2.3.2.26]
nedd4a (127180426): E3 ubiquitin-protein ligase NEDD4-like isoform X1 [K10591; EC 2.3.2.26]
huwe1 (127154300): E3 ubiquitin-protein ligase HUWE1 [K10592; EC 2.3.2.26]
ubr5 (127178250): E3 ubiquitin-protein ligase EDD1 [K10593; EC 2.3.2.26]
herc2 (127166468): E3 ubiquitin-protein ligase HERC2 [K10595; EC 2.3.2.26]
ube4a (127177150): ubiquitin conjugation factor E4 A [K10596; EC 2.3.2.27]
ube4b (127154477): ubiquitin conjugation factor E4 B [K10597; EC 2.3.2.27]
ppil2 (127165463): RING-type E3 ubiquitin-protein ligase PPIL2 [K10598; EC 5.2.1.8]
prpf19 (127161728): pre-mRNA-processing factor 19 [K10599; EC 2.3.2.27]
ubox5 (127169421): U-box domain-containing protein 5 [K10600; EC 2.3.2.27]
syvn1 (127176508): E3 ubiquitin-protein ligase synoviolin [K10601; EC 2.3.2.27]
127177957: E3 ubiquitin-protein ligase NHLRC1 [K10602; EC 2.3.2.27]
aire (127179457): LOW QUALITY PROTEIN: autoimmune regulator [K10603]
mgrn1b (127162945): E3 ubiquitin-protein ligase MGRN1 [K10604; EC 2.3.2.27]
mgrn1a (127173852): E3 ubiquitin-protein ligase MGRN1 [K10604; EC 2.3.2.27]
fancl (127175149): E3 ubiquitin-protein ligase FANCL [K10606; EC 2.3.2.27]
trim32 (127165711): tripartite motif-containing protein 32 [K10607; EC 2.3.2.27]
trim37 (127172327): tripartite motif-containing protein 37 [K10608; EC 2.3.2.27]
cul4a (127167192): cullin-4A [K10609]
cul4b (127175919): cullin-4B isoform X1 [K10609]
ddb1 (127180568): DNA damage-binding protein 1 [K10610]
rnf7 (127180912): RING-box protein 2 [K10611]
cul5b (127152548): cullin 5 [K10612]
cul5a (127176992): cullin 5 [K10612]
herc3 (127168486): E3 ubiquitin-protein ligase HERC3 [K10614; EC 2.3.2.26]
herc4 (127175299): E3 ubiquitin-protein ligase HERC4 [K10615; EC 2.3.2.26]
sae1 (127177786): ubiquitin-like 1-activating enzyme E1 A [K10684; EC 6.2.1.45]
uba2 (127157080): ubiquitin-like 1-activating enzyme E1 B [K10685; EC 6.2.1.45]
127155243: NEDD8-activating enzyme E1 [K10686; EC 6.2.1.64]
uba3 (127173545): NEDD8-activating enzyme E1 [K10686; EC 6.2.1.64]
ube2wa (127154410): ubiquitin-conjugating enzyme E2 W [K10688; EC 2.3.2.23, 2.3.2.25]
ube2wb (127155875): ubiquitin-conjugating enzyme E2 W [K10688; EC 2.3.2.23, 2.3.2.25]
uba6 (127164349): ubiquitin-activating enzyme E1-like protein 2 [K10699; EC 6.2.1.45]
anapc13 (127152534): anaphase-promoting complex subunit 13 [K12456]
nedd4l (127152134): E3 ubiquitin-protein ligase NEDD4-like isoform X1 [K13305; EC 2.3.2.26]
birc2 (127152429): baculoviral IAP repeat-containing protein 2 isoform X1 [K16060]
birc7 (127154644): baculoviral IAP repeat-containing protein 7 [K16061]
pias2 (127164960): E3 SUMO-protein ligase PIAS2 [K16063; EC 2.3.2.-]
pias4a (127153475): E3 SUMO-protein ligase PIAS4 [K16065; EC 2.3.2.27]
pias4b (127175026): E3 SUMO-protein ligase PIAS4 [K16065; EC 2.3.2.27]
ube2e3 (127170419): ubiquitin-conjugating enzyme E2 E [K20217; EC 2.3.2.23]
ube2e2 (127178893): ubiquitin-conjugating enzyme E2 E [K20217; EC 2.3.2.23]
ube2e1 (127182192): ubiquitin-conjugating enzyme E2 E [K20217; EC 2.3.2.23]
cblb (127171620): E3 ubiquitin-protein ligase CBL-B [K22517; EC 2.3.2.27]
cblc (127178863): E3 ubiquitin-protein ligase CBL-C [K22518; EC 2.3.2.27]
anapc15 (127177639): anaphase-promoting complex subunit 15 [K25228]
anapc16 (127174286): anaphase-promoting complex subunit 16 [K25229]

The pathway described above: Ubiquitin mediated proteolysis - Labeo rohita (rohu)
KEGG pathway lroh04120
Class: Genetic Information Processing > Folding, sorting and degradation

Protein ubiquitination plays an important role in eukaryotic cellular processes. It mainly functions as a signal for 26S proteasome dependent protein degradation. The addition of ubiquitin to proteins being degraded is performed by a reaction cascade consisting of three enzymes, named E1 (ubiquitin activating enzyme), E2 (ubiquitin conjugating enzyme), and E3 (ubiquitin ligase). Each E3 has specificity to its substrate, or proteins to be targeted by ubiquitination. Many E3s are discovered in eukaryotes and they are classified into four types: HECT type, U-box type, single RING-finger type, and multi-subunit RING-finger type. Multi-subunit RING-finger E3s are exemplified by cullin-Rbx E3s and APC/C. They consist of a RING-finger-containing subunit (RBX1 or RBX2) that functions to bind E2s, a scaffold-like cullin molecule, adaptor proteins, and a target recognizing subunit that binds substrates.
